External stimuli response > pathogen > pattern-triggered immunity (PTI) network > nematode elicitor response > receptor protein kinase (NILR)
Brassica oleracea, MapMan bin assignment (PLAZA 5.0)

Identifier: 26.9.1.3.1
Parent bin: External stimuli response > pathogen > pattern-triggered immunity (PTI) network > nematode elicitor response

Genes assigned to this bin (2):
- BolC6t39881H
- BolC2t09204H
